EMBL GEMs Neptunomonas qingdaonensis CGMCC 1 10971: Aromatic Acid Breakdown
Organism: Neptunomonas qingdaonensis CGMCC 1 10971
3 reactions and 2 genes.
The model file names no subsystems; reactions are grouped by the subsystem or pathway that their identifiers have in BiGG, VMH, KEGG or MetaCyc, so a group may be only a fragment of its pathway.

- H+ [periplasm] + 3 Hydroxyphenylacetic acid [periplasm] -> H+ [cytosol] + 3 Hydroxyphenylacetic acid [cytosol]. HPA permease, encoded by WP_090728267.1.
- H+ + Nicotinamide adenine dinucleotide - reduced + O2 + 3 Hydroxyphenylacetic acid -> H2O + Nicotinamide adenine dinucleotide + 3-4-Dihydroxyphenylacetate in the cytosol. HPA monooxygenase (EC 1.14.14.9), no gene assigned.
- Phenylacetic acid [extracellular space] <-> Phenylacetic acid [periplasm]. Phenylacetic acid transport via outer membrane porin, encoded by WP_090730576.1.